Cytoskeleton organisation > actin and tubulin folding > CCT chaperonin folding complex > subunit epsilon (CCT5)
Medicago truncatula, MapMan bin assignment (PLAZA 5.0)

Identifier: 20.3.1.5
Parent bin: Cytoskeleton organisation > actin and tubulin folding > CCT chaperonin folding complex

Genes assigned to this bin (1):
- Medtr3g086330
